Organism: Talaromyces pinophilus. Proteins placed by automatic annotation (unreviewed entries).

Sub-pathway: L-valine from pyruvate
Step 1 of 4: acetolactate synthase (EC 2.2.1.6). Genes: TCE0_034r11298 (A0A6V8HF05), TCE0_060r19038 (A0A6V8HR57)
  2 pyruvate + H(+) = (2S)-2-acetolactate + CO2 [RHEA:25249]
Step 2 of 4: ketol-acid reductoisomerase (NADP(+)) (EC 1.1.1.86); ketol-acid reductoisomerase [NAD(P)(+)] (EC 1.1.1.383). Genes: TCE0_041r13970 (A0A6V8HNC6)
  (2R)-2,3-dihydroxy-3-methylbutanoate + NADP(+) = (2S)-2-acetolactate + NADPH + H(+) [RHEA:22068]
  (2R,3R)-2,3-dihydroxy-3-methylpentanoate + NADP(+) = (S)-2-ethyl-2-hydroxy-3-oxobutanoate + NADPH + H(+) [RHEA:13493]
Step 3 of 4: dihydroxy-acid dehydratase (EC 4.2.1.9). Genes: TCE0_034f10898 (A0A6V8HD39), TCE0_033r08834 (A0A6V8HJ22)
  (2R,3R)-2,3-dihydroxy-3-methylpentanoate = (S)-3-methyl-2-oxopentanoate + H2O [RHEA:27694]
  (2R)-2,3-dihydroxy-3-methylbutanoate = 3-methyl-2-oxobutanoate + H2O [RHEA:24809]

Not placed at a step:
Other members. Genes: TCE0_034r10068 (A0A6V8HBU8)

Pathway: L-valine biosynthesis (amino-acid biosynthesis) in Talaromyces pinophilus.
